Organism: Erythrobacter longus. Proteins placed by automatic annotation (unreviewed entries).

Sub-pathway: L-alanine and anthranilate from L-kynurenine
Step 1 of 1: kynureninase (EC 3.7.1.3). Genes: kynU (EH31_05225, A0A074MF55)
  L-kynurenine + H2O = anthranilate + L-alanine + H(+) [RHEA:16813]
  3-hydroxy-L-kynurenine + H2O = 3-hydroxyanthranilate + L-alanine + H(+) [RHEA:25143]

Pathway: L-kynurenine degradation (amino-acid degradation) in Erythrobacter longus.
